GDP-L-fucose biosynthesis I (from GDP-D-mannose)

Organism: Physcomitrella patens
Source: MossCyc enzyme list, placed on PMN pathways by enzyme name (computationally predicted pathway/genome database)

Identifier: PWY-66
Synonyms: GDP-L-fucose biosynthesis I (de novo synthesis)
Pathway class: GDP-sugar Biosynthesis
Linked pathways: GDP-α-D-mannose -> GDP-mannose biosynthesis; GDP-α-D-mannose -> GDP-mannose biosynthesis
Evidence in the reference record: experimental

Summary (from the reference record of this pathway):
General Information: L-Fucose is an important monosaccharide found in a diverse array of organisms. It is a carbohydrate component of bacterial lipopolysaccharides, mammalian and plant glycoproteins (such as the human antigenic glycoproteins or glycolipids of erythrocyte membranes) and various plant cell wall polysaccharides. It is found in xyloglucans and rhamnogalacturonans I and II. Fucosylation is performed by fucosyltransferases which require the activated form GDP-L-fucose (GDP-Fuc) as the donor substrate. The formation of UDP-Fuc occurs via two routes: a) a de novo synthesis route from GDP-D-mannose (this pathway), and b) a salvage pathway leading to the formation of UDP-Fuc from free L-fucose (GDP-L-fucose biosynthesis II (from L-fucose)). Key Notes on the Enzymes: The de novo synthesis of GDP-Fuc from GDP-D-mannose (GDP-Man) comprises three catalytic steps, a 4,6-dehydration, a 3,5-epimerization, and a 4-reduction. The first reaction step is catalyzed by GDP-D-mannose-4,6-dehydratase which involved the formation of the intermediate GDP-4-keto-6-deoxy-D-mannose. In Arabidopsis, the MUR1 encodes a protein which was shown to possess this catalytic activity. In Arabidopsis, E.coli and humans, the second and third reactions steps have been shown to be catalyzed by a single bifunctional polypeptide: GDP-4-keto-6-deoxymannose-3,5-epimerase-4-reductase [PMID 12881408, 9525924, 8910301]. The coexpression of Arabidopsis thaliana MUR1 and GER1 (encoding for GDP-4-keto-6-deoxymannose-3,5-epimerase-4-reductase) genes in yeast cells led to the production of GDP-Fuc from GDP-Man [PMID 12881408].

Reaction steps:
1. GDP-α-D-mannose => GDP-4-dehydro-α-D-rhamnose + H2O (EC 4.2.1.47; GDPMANDEHYDRA-RXN)
   enzyme: GDP-mannose 4,6-dehydratase, encoded by Pp3c6_12710, Pp3c5_15180, Pp3c14_6460, Pp3c17_11890, Pp3c17_5360
2. GDP-4-dehydro-α-D-rhamnose => GDP-4-dehydro-6-deoxy-β-L-galactose (EC 5; FCLEPIM-RXN)
   enzyme: GDP-L-fucose synthase, encoded by Pp3c10_6390
3. GDP-4-dehydro-6-deoxy-β-L-galactose + NADPH + H+ => GDP-β-L-fucose + NADP+ (EC 1; FCLREDUCT-RXN)
   enzyme: GDP-L-fucose synthase, encoded by Pp3c10_6390

Genes (6): Pp3c6_12710, Pp3c5_15180, Pp3c14_6460, Pp3c17_11890, Pp3c17_5360, Pp3c10_6390
